Protein homeostasis > ubiquitin-proteasome system > ubiquitin-fold protein conjugation > ubiquitin conjugation (ubiquitylation) > ubiquitin-ligase E3 activities > RING-domain E3 ligase activities
Oryza sativa Kitaake, MapMan bin assignment (PLAZA 5.0)

Identifier: 19.2.2.1.4.3
Parent bin: Protein homeostasis > ubiquitin-proteasome system > ubiquitin-fold protein conjugation > ubiquitin conjugation (ubiquitylation) > ubiquitin-ligase E3 activities
Child terms with annotated genes: Protein homeostasis > ubiquitin-proteasome system > ubiquitin-fold protein conjugation > ubiquitin conjugation (ubiquitylation) > ubiquitin-ligase E3 activities > RING-domain E3 ligase activities > RING-C2-class E3 ligase (2); Protein homeostasis > ubiquitin-proteasome system > ubiquitin-fold protein conjugation > ubiquitin conjugation (ubiquitylation) > ubiquitin-ligase E3 activities > RING-domain E3 ligase activities > E3 ubiquitin ligase (LOG2/LUL) (4); Protein homeostasis > ubiquitin-proteasome system > ubiquitin-fold protein conjugation > ubiquitin conjugation (ubiquitylation) > ubiquitin-ligase E3 activities > RING-domain E3 ligase activities > E3 ubiquitin ligase (BRG) (1); Protein homeostasis > ubiquitin-proteasome system > ubiquitin-fold protein conjugation > ubiquitin conjugation (ubiquitylation) > ubiquitin-ligase E3 activities > RING-domain E3 ligase activities > RING-HC-class E3 ligase (35); Protein homeostasis > ubiquitin-proteasome system > ubiquitin-fold protein conjugation > ubiquitin conjugation (ubiquitylation) > ubiquitin-ligase E3 activities > RING-domain E3 ligase activities > RING-H2-class ligase activities (125); Protein homeostasis > ubiquitin-proteasome system > ubiquitin-fold protein conjugation > ubiquitin conjugation (ubiquitylation) > ubiquitin-ligase E3 activities > RING-domain E3 ligase activities > RING-v-class E3 ligase (14); Protein homeostasis > ubiquitin-proteasome system > ubiquitin-fold protein conjugation > ubiquitin conjugation (ubiquitylation) > ubiquitin-ligase E3 activities > RING-domain E3 ligase activities > E3 ubiquitin ligase (SINA) (9); Protein homeostasis > ubiquitin-proteasome system > ubiquitin-fold protein conjugation > ubiquitin conjugation (ubiquitylation) > ubiquitin-ligase E3 activities > RING-domain E3 ligase activities > E3 ubiquitin ligase (DA2) (2); Protein homeostasis > ubiquitin-proteasome system > ubiquitin-fold protein conjugation > ubiquitin conjugation (ubiquitylation) > ubiquitin-ligase E3 activities > RING-domain E3 ligase activities > E3 ubiquitin ligase (PIR) (2); Protein homeostasis > ubiquitin-proteasome system > ubiquitin-fold protein conjugation > ubiquitin conjugation (ubiquitylation) > ubiquitin-ligase E3 activities > RING-domain E3 ligase activities > E3 ubiquitin ligase (FLY) (1)

Protein homeostasis > ubiquitin-proteasome system > ubiquitin-fold protein conjugation > ubiquitin conjugation (ubiquitylation) > ubiquitin-ligase E3 activities > RING-domain E3 ligase activities > RING-C2-class E3 ligase (2):
- OsKitaake04g157900
- OsKitaake02g221800

Protein homeostasis > ubiquitin-proteasome system > ubiquitin-fold protein conjugation > ubiquitin conjugation (ubiquitylation) > ubiquitin-ligase E3 activities > RING-domain E3 ligase activities > E3 ubiquitin ligase (LOG2/LUL) (4):
OsKitaake01g172100 OsKitaake03g115100 OsKitaake05g152300 OsKitaake10g050000

Protein homeostasis > ubiquitin-proteasome system > ubiquitin-fold protein conjugation > ubiquitin conjugation (ubiquitylation) > ubiquitin-ligase E3 activities > RING-domain E3 ligase activities > E3 ubiquitin ligase (BRG) (1):
- OsKitaake03g283300

Protein homeostasis > ubiquitin-proteasome system > ubiquitin-fold protein conjugation > ubiquitin conjugation (ubiquitylation) > ubiquitin-ligase E3 activities > RING-domain E3 ligase activities > RING-HC-class E3 ligase (35):
OsKitaake01g337900 OsKitaake01g387500 OsKitaake01g439500 OsKitaake01g441200 OsKitaake01g480700 OsKitaake01g491800 OsKitaake02g263400 OsKitaake02g363000 OsKitaake03g059900 OsKitaake03g085500 OsKitaake03g128100 OsKitaake03g222500 OsKitaake03g289400 OsKitaake04g205100 OsKitaake04g216501 OsKitaake04g311000 OsKitaake05g009800 OsKitaake05g193900 OsKitaake06g018300 OsKitaake06g210200 OsKitaake07g100300 OsKitaake07g125900 OsKitaake07g252300 OsKitaake07g260900 OsKitaake08g022900
OsKitaake08g041500 OsKitaake08g091600 OsKitaake08g197100 OsKitaake09g202200 OsKitaake10g115200 OsKitaake10g148200 OsKitaake10g162500 OsKitaake10g195600 OsKitaake12g099100 OsKitaake12g224400

Protein homeostasis > ubiquitin-proteasome system > ubiquitin-fold protein conjugation > ubiquitin conjugation (ubiquitylation) > ubiquitin-ligase E3 activities > RING-domain E3 ligase activities > RING-H2-class ligase activities (125):
- OsKitaake01g041800
- OsKitaake01g055800
- OsKitaake01g079400
- OsKitaake01g079500
- OsKitaake01g079600
- OsKitaake01g079700
- OsKitaake01g079900
- OsKitaake01g146000
- OsKitaake01g163200
- OsKitaake01g272900
- OsKitaake01g287700
- OsKitaake01g329600
- OsKitaake01g366900
- OsKitaake01g387900
- OsKitaake01g490100
- OsKitaake02g065000
- OsKitaake02g107250
- OsKitaake02g107300
- OsKitaake02g107400
- OsKitaake02g107700
- OsKitaake02g108000
- OsKitaake02g108050
- OsKitaake02g192800
- OsKitaake02g208100
- OsKitaake02g209800
- OsKitaake02g210160
- OsKitaake02g210340
- OsKitaake02g210700
- OsKitaake02g210800
- OsKitaake02g216300
- OsKitaake02g216400
- OsKitaake02g216500
- OsKitaake02g284500
- OsKitaake02g285400
- OsKitaake02g287900
- OsKitaake02g290400
- OsKitaake02g293900
- OsKitaake02g324800
- OsKitaake02g330000
- OsKitaake02g330500
- OsKitaake02g340600
- OsKitaake02g361500
- OsKitaake02g362900
- OsKitaake02g386300
- OsKitaake02g397100
- OsKitaake03g040300
- OsKitaake03g040400
- OsKitaake03g057901
- OsKitaake03g068700
- OsKitaake03g126100
- OsKitaake03g162400
- OsKitaake03g172200
- OsKitaake03g178000
- OsKitaake03g203500
- OsKitaake03g207400
- OsKitaake03g387700
- OsKitaake04g033000
- OsKitaake04g125100
- OsKitaake04g143000
- OsKitaake04g148700
- OsKitaake04g148800
- OsKitaake04g229600
- OsKitaake04g235500
- OsKitaake04g239100
- OsKitaake04g243300
- OsKitaake04g251400
- OsKitaake04g285800
- OsKitaake04g286300
- OsKitaake05g007800
- OsKitaake05g041700
- OsKitaake05g048100
- OsKitaake05g048800
- OsKitaake05g055900
- OsKitaake05g071300
- OsKitaake05g084600
- OsKitaake05g131700
- OsKitaake05g131900
- OsKitaake05g214200
- OsKitaake05g251900
- OsKitaake05g263900
- OsKitaake05g288300
- OsKitaake06g000400
- OsKitaake06g016100
- OsKitaake06g048300
- OsKitaake06g061400
- OsKitaake06g065100
- OsKitaake06g081400
- OsKitaake06g090200
- OsKitaake06g091000
- OsKitaake06g176100
- OsKitaake06g176400
- OsKitaake06g177300
- OsKitaake06g177500
- OsKitaake06g178800
- OsKitaake06g266000
- OsKitaake06g266303
- OsKitaake06g284200
- OsKitaake07g039100
- OsKitaake07g133500
- OsKitaake07g140300
- OsKitaake07g142600
- OsKitaake08g080900
- OsKitaake08g170100
- OsKitaake08g190900
- OsKitaake08g228800
- OsKitaake08g239900
- OsKitaake08g241600
- OsKitaake08g252600
- OsKitaake09g053000
- OsKitaake09g080300
- OsKitaake09g132200
- OsKitaake09g132500
- OsKitaake09g161000
- OsKitaake09g170700
- OsKitaake09g177500
- OsKitaake09g183100
- OsKitaake10g138600
- OsKitaake10g178800
- OsKitaake10g202900
- OsKitaake11g010300
- OsKitaake11g033400
- OsKitaake11g194700
- OsKitaake12g014100
- OsKitaake12g037600
- OsKitaake12g112500

Protein homeostasis > ubiquitin-proteasome system > ubiquitin-fold protein conjugation > ubiquitin conjugation (ubiquitylation) > ubiquitin-ligase E3 activities > RING-domain E3 ligase activities > RING-v-class E3 ligase (14):
- OsKitaake05g129000
- OsKitaake08g164400
- OsKitaake01g283300
- OsKitaake01g432000
- OsKitaake01g014500
- OsKitaake06g252000
- OsKitaake02g051800
- OsKitaake01g139300
- OsKitaake04g002100
- OsKitaake02g219500
- OsKitaake05g254000
- OsKitaake06g144300
- OsKitaake09g097400
- OsKitaake11g189100

Protein homeostasis > ubiquitin-proteasome system > ubiquitin-fold protein conjugation > ubiquitin conjugation (ubiquitylation) > ubiquitin-ligase E3 activities > RING-domain E3 ligase activities > E3 ubiquitin ligase (SINA) (9):
- OsKitaake02g023800
- OsKitaake05g083400
- OsKitaake07g259400
- OsKitaake01g017500
- OsKitaake02g130900
- OsKitaake01g017300
- OsKitaake03g181900
- OsKitaake01g334300
- OsKitaake01g095100

Protein homeostasis > ubiquitin-proteasome system > ubiquitin-fold protein conjugation > ubiquitin conjugation (ubiquitylation) > ubiquitin-ligase E3 activities > RING-domain E3 ligase activities > E3 ubiquitin ligase (DA2) (2):
OsKitaake02g104900, OsKitaake06g236400

Protein homeostasis > ubiquitin-proteasome system > ubiquitin-fold protein conjugation > ubiquitin conjugation (ubiquitylation) > ubiquitin-ligase E3 activities > RING-domain E3 ligase activities > E3 ubiquitin ligase (PIR) (2):
- OsKitaake05g030400
- OsKitaake09g077200

Protein homeostasis > ubiquitin-proteasome system > ubiquitin-fold protein conjugation > ubiquitin conjugation (ubiquitylation) > ubiquitin-ligase E3 activities > RING-domain E3 ligase activities > E3 ubiquitin ligase (FLY) (1):
OsKitaake07g153200
